Tetrahydrofolate biosynthesis in Chryseobacterium glaciei

Class: Cofactor biosynthesis. Proteins placed by automatic annotation (unreviewed entries).

Sub-pathway: 2-amino-4-hydroxy-6-hydroxymethyl-7,8-dihydropteridine diphosphate from 7,8-dihydroneopterin triphosphate
Step 3 of 4: dihydroneopterin aldolase (EC 4.1.2.25). Genes: A0O34_12885 (A0A172XWV3)
  7,8-dihydroneopterin = 6-hydroxymethyl-7,8-dihydropterin + glycolaldehyde [RHEA:10540]

Sub-pathway: 7,8-dihydrofolate from 2-amino-4-hydroxy-6-hydroxymethyl-7,8-dihydropteridine diphosphate and 4-aminobenzoate
Step 1 of 2: dihydropteroate synthase (EC 2.5.1.15). Genes: A0O34_02520 (A0A172XRF3)
  (7,8-dihydropterin-6-yl)methyl diphosphate + 4-aminobenzoate = 7,8-dihydropteroate + diphosphate [RHEA:19949]

Sub-pathway: 5,6,7,8-tetrahydrofolate from 7,8-dihydrofolate
Step 1 of 1: dihydrofolate reductase (EC 1.5.1.3). Genes: A0O34_05560 (A0A172XSP3)
  (6S)-5,6,7,8-tetrahydrofolate + NADP(+) = 7,8-dihydrofolate + NADPH + H(+) [RHEA:15009]

Not placed at a step:
Other members. Genes: A0O34_13085 (A0A172XWV4)
